A KEGG organism pathway
Organism: Capnocytophaga haemolytica (Prokaryotes > Bacteria > Bacteroidota > Capnocytophaga)
The steps and any description are KEGG's general ones. This genome's genes are matched to them by orthology.

## Genes
* AXF12_00510: DNA mismatch repair protein MutS [K03555]
* AXF12_08115: DNA mismatch repair protein MutS [K07456]
* AXF12_06175: DNA mismatch repair protein MutL [K03572]
* AXF12_08845: ATP-dependent DNA helicase [K03657; EC 5.6.2.4]
* AXF12_10045: single-stranded-DNA-specific exonuclease RecJ [K07462; EC 3.1.-.-]
* AXF12_11365: single-stranded DNA-binding protein [K03111]
* AXF12_02505: hypothetical protein [K03111]
* AXF12_05920: hypothetical protein [K03111]
* AXF12_03665: DNA polymerase III subunit alpha [K02337; EC 2.7.7.7]
* AXF12_05405: DNA polymerase III subunit beta [K02338; EC 2.7.7.7]
* AXF12_08560: DNA polymerase III subunit gamma/tau [K02343; EC 2.7.7.7]
* AXF12_04245: DNA polymerase III subunit delta [K02340; EC 2.7.7.7]
* AXF12_10095: DNA polymerase III subunit delta' [K02341; EC 2.7.7.7]
* AXF12_08350: exonuclease [K02342; EC 2.7.7.7]
* AXF12_08890: DNA polymerase III subunit epsilon [K02342; EC 2.7.7.7]
* AXF12_11105: DNA ligase (NAD(+)) LigA [K01972; EC 6.5.1.2]

This pathway is Mismatch repair - Capnocytophaga haemolytica.
KEGG pathway chg03430
Class: Genetic Information Processing > Replication and repair
